Fructose and mannose metabolism in Actinoalloteichus hoggarensis DSM 45943
Subsystem of EMBL GEMs Actinoalloteichus hoggarensis DSM 45943, a genome-scale metabolic model of Actinoalloteichus hoggarensis DSM 45943. It holds 4 reactions and 3 genes.
The model file names no subsystems; reactions are grouped by the subsystem or pathway that their identifiers have in BiGG, VMH, KEGG or MetaCyc, so a group may be only a fragment of its pathway.

- D-Fructose 1-phosphate <=> Dihydroxyacetone phosphate + D-Glyceraldehyde in the cytosol. D Fructose 1 phosphate D glyceraldehyde 3 phosphate lyase (EC 4.1.2.13), encoded by WP_093942391.1.
- GTP + H+ + D-Mannose 1-phosphate => GDP-D-mannose + Diphosphate in the cytosol. Mannose 1 phosphate guanylyltransferase (EC 2.7.7.13), encoded by WP_093943471.1.
- H+ [extracellular space] + L-Rhamnose [extracellular space] => H+ [cytosol] + L-Rhamnose [cytosol]. L-rhamnose transport via proton symport, no gene assigned.
- NAD+ + D-Sorbitol => D-Fructose + H+ + NADH in the cytosol. D sorbitol dehydrogenase  D fructose producing (EC 1.1.1.15), encoded by WP_093944664.1.

Genes: WP_093942391.1, WP_093943471.1, WP_093944664.1